MapMan bin: Protein biosynthesis > ribosome biogenesis > rRNA biosynthesis > post-transcriptional rRNA modification > pseudouridylation > H/ACA small nucleolar ribonucleoprotein (snoRNP) rRNA pseudouridylation complex > non-core component Nhp2/Naf1
Species: Chenopodium quinoa
Database: MapMan bin assignment (PLAZA 5.0)
Identifier: 17.1.1.2.2.1.4
Parent bin: Protein biosynthesis > ribosome biogenesis > rRNA biosynthesis > post-transcriptional rRNA modification > pseudouridylation > H/ACA small nucleolar ribonucleoprotein (snoRNP) rRNA pseudouridylation complex

Genes assigned to this bin (2):
- AUR62000198
- AUR62035735
